L-proline biosynthesis I

Organism: Oryza meridionalis
Source: OmeridionalisCyc enzyme list, placed on PMN pathways by enzyme name (computationally predicted pathway/genome database)

Reactions in order:
1. L-glutamate + ATP => γ-L-glutamyl 5-phosphate + ADP (EC 2.7.2.11; GLUTKIN-RXN)
   enzyme: glutamate 5-kinase, encoded by OMERI01G34240, OMERI05G16480
2. γ-L-glutamyl 5-phosphate + NADPH + H+ => L-glutamate 5-semialdehyde + phosphate + NADP+ (EC 1.2.1.41; GLUTSEMIALDEHYDROG-RXN)
   enzyme: glutamate-5-semialdehyde dehydrogenase, encoded by OMERI01G34240, OMERI05G16480
3. L-glutamate 5-semialdehyde <=> H+ + H2O + (S)-1-pyrroline-5-carboxylate (SPONTPRO-RXN; spontaneous)
4. (S)-1-pyrroline-5-carboxylate + NAD(P)H + 2 H+ => L-proline + NAD(P)+ (EC 1.5.1.2; PYRROLINECARBREDUCT-RXN)
   no enzyme is linked to this step in the database

Genes (2): OMERI01G34240, OMERI05G16480

Identifier: PROSYN-PWY
Pathway class: L-proline Biosynthesis
Linked pathways: L-glutamate -> L-glutamate Biosynthesis
Evidence in the reference record: experimental
